One subsystem of AGORA2 Leuconostoc argentinum KCTC 3773, a genome-scale metabolic model of Leuconostoc argentinum KCTC 3773, version 2.01: 8 reactions and 13 genes.
Reactions are grouped by the subsystem they have in other AGORA2 strains.

1. ATP synthase (four protons for one ATP), EC 3.6.3.14
   ADP [cytoplasm] + 4 H+ [extracellular] + phosphate [cytoplasm] -> ATP [cytoplasm] + H2O [cytoplasm] + 3 H+ [cytoplasm]
   Genes: 886872.3.peg.1313 and 886872.3.peg.1314 and 886872.3.peg.1315 and 886872.3.peg.1316 and 886872.3.peg.1317 and 886872.3.peg.1318 and 886872.3.peg.1319 and 886872.3.peg.1320

2. cytochrome oxidase bd (ubiquinol-8: 2 protons), EC 1.10.3.14
   2 H+ [cytoplasm] + 0.5 O2 [cytoplasm] + Ubiquinol-8 [cytoplasm] -> H2O [cytoplasm] + 2 H+ [extracellular] + Ubiquinone-8 [cytoplasm]
   Genes: 886872.3.1700_19.peg or 886872.3.1701_17.peg

3. flavin reductase (NAD), EC 1.5.1.36, 1.5.1.41
   H+ + NADH + Riboflavin -> NAD+ + Reduced riboflavin  (cytoplasm)
   Genes: g.28083.CDS.903

4. hydrogenase (ubiquinone-8: 2 protons), EC 1.12.99.6
   Hydrogen [cytoplasm] + 2 H+ [cytoplasm] + Ubiquinone-8 [cytoplasm] -> 2 H+ [extracellular] + Ubiquinol-8 [cytoplasm]
   Genes: unknown gene and g.28083.CDS.1557 and unknown genes

5. NADH dehydrogenase (ubiquinone-8 ), EC 1.6.5.3
   H+ + NADH + Ubiquinone-8 -> NAD+ + Ubiquinol-8  (cytoplasm)
   Genes: g.28083.CDS.925

6. NADH dehydrogenase (demethylmenaquinone-8 & 0 protons), EC 1.6.5.3
   2-Demethylmenaquinone 8 + H+ + NADH -> 2-Demethylmenaquinol 8 + NAD+  (cytoplasm)
   Genes: g.28083.CDS.925

7. cytochrome oxidase bd (menaquinol-8: 2 protons), EC 1.10.3.12
   2 H+ [cytoplasm] + Menaquinol 8 [cytoplasm] + 0.5 O2 [cytoplasm] -> H2O [cytoplasm] + 2 H+ [extracellular] + Menaquinone 8 [cytoplasm]
   Genes: 886872.3.1700_19.peg or 886872.3.1701_17.peg

8. NADH dehydrogenase (menaquinone-8 & 0 protons), EC 1.6.5.3
   H+ + Menaquinone 8 + NADH -> Menaquinol 8 + NAD+  (cytoplasm)
   Genes: g.28083.CDS.925

Genes: 886872.3.peg.1313, 886872.3.peg.1314, 886872.3.peg.1315, 886872.3.peg.1316, 886872.3.peg.1317, 886872.3.peg.1318, 886872.3.peg.1319, 886872.3.peg.1320, 886872.3.1700_19.peg, 886872.3.1701_17.peg, g.28083.CDS.903, g.28083.CDS.1557, g.28083.CDS.925

Subsystem: Respiration